Organism: Mus musculus (translated from human by orthology)
Evidence: text mining, prediction, high-throughput screens or automatic expansion of pathway diagrams; not curated as such by hand

Text-mined or predicted regulation:
1. Znf263 (Zinc finger protein 263) regulates transcription of [this gene product] [PAZAR, DoRothEA confidence D; PMID 19887448]
2. Transcription factors without a cited paper, each regulates transcription of [this gene product]: Egr1 [PAZAR, DoRothEA confidence D]

Target: P01843
Identifier: P01843
Protein name: Ig lambda-1 chain C region